MapMan bin: DNA damage response > nucleotide excision repair (NER) > multi-functional TFIIh complex > CAK kinase module > cyclin subunit
Species: Ananas comosus
Database: MapMan bin assignment (PLAZA 5.0)
Identifier: 14.6.3.1.2
Parent bin: DNA damage response > nucleotide excision repair (NER) > multi-functional TFIIh complex > CAK kinase module

Genes assigned to this bin (1):
- Aco006781
